Proline degradation in Sulfurimonas autotrophica DSM 16294

Genome GCF_000147355.1 (Campylobacterota); 1 of 2 orthologous groups present.

- AdhE, Succinate-semialdehyde dehydrogenase (COG1012; EC 1.2.1.16): SAUT_RS09650 (WP_013327701.1, 472 aa)
Not found in this genome: PutA (COG0506)
